Pathway: Glycerophospholipid metabolism - Serratia rhizosphaerae
KEGG pathway srhz00564
Organism: Serratia rhizosphaerae (Prokaryotes > Bacteria > Enterobacteria > Serratia)
Derived from the reference map by orthology, which does not show that the pathway is active here.
Class: Metabolism > Lipid metabolism

[Phosphatidylethanolamine (PE) biosynthesis, PA => PS => PE (module M00093, complete in this genome)]
Step 1: Phosphatidate => CDP-diacylglycerol. CTP + Phosphatidate <=> Diphosphate + CDP-diacylglycerol (R01799, EC 2.7.7.41). Catalysed by phosphatidate cytidylyltransferase: cdsA (FO014_15720).
Step 2: CDP-diacylglycerol => Phosphatidylserine. CDP-diacylglycerol + L-Serine <=> CMP + Phosphatidylserine (R01800, EC 2.7.8.8). Catalysed by CDP-diacylglycerol---serine O-phosphatidyltransferase: pssA (FO014_15905).
Step 3: Phosphatidylserine => Phosphatidylethanolamine. Phosphatidylserine <=> Phosphatidylethanolamine + CO2 (R02055, EC 4.1.1.65). Catalysed by phosphatidylserine decarboxylase: psd (FO014_08315).

[Further reactions]
* 1,2-Diacyl-sn-glycerol => Phosphatidate. ATP + 1,2-Diacyl-sn-glycerol <=> ADP + Phosphatidate (R02240, EC 2.7.1.107). Catalysed by diacylglycerol kinase (ATP): FO014_12050, FO014_13770.
* Phosphatidylcholine => Choline phosphate + 1,2-Diacyl-sn-glycerol. Phosphatidylcholine + H2O <=> 1,2-Diacyl-sn-glycerol + Choline phosphate (R01312, EC 3.1.4.3). Catalysed by phospholipase C: FO014_13205.
* Phosphatidylcholine => 1-Acyl-sn-glycero-3-phosphocholine. Phosphatidylcholine + H2O <=> 1-Acyl-sn-glycero-3-phosphocholine + Fatty acid (R01315, EC 3.1.1.4). Catalysed by phospholipase A1/A2: pldA (FO014_09115).
* Phosphatidylcholine => 2-Acyl-sn-glycero-3-phosphocholine. Phosphatidylcholine + H2O <=> 2-Acyl-sn-glycero-3-phosphocholine + Fatty acid (R01316, EC 3.1.1.32). Catalysed by phospholipase A1/A2: pldA.
* sn-Glycero-3-phosphocholine => sn-Glycerol 3-phosphate + Choline. sn-Glycero-3-phosphocholine + H2O <=> Choline + sn-Glycerol 3-phosphate (R01030, EC 3.1.4.46). Catalysed by glycerophosphoryl diester phosphodiesterase: ugpQ (FO014_08905), glpQ (FO014_09090), FO014_22085.
* sn-Glycerol 3-phosphate <=> Glycerone phosphate. sn-Glycerol 3-phosphate + NAD+ <=> Glycerone phosphate + NADH + H+ (R00842, EC 1.1.1.94). Catalysed by glycerol-3-phosphate dehydrogenase (NAD(P)+): gpsA (FO014_10625).
* 1-Acyl-sn-glycerol 3-phosphate => Phosphatidate. Phosphatidate + CoA <=> 1-Acyl-sn-glycerol 3-phosphate + Acyl-CoA (R02241, EC 2.3.1.51). Catalysed by 1-acyl-sn-glycerol-3-phosphate acyltransferase: FO014_13075.
* sn-Glycerol 3-phosphate <=> Glycerone phosphate. sn-Glycerol 3-phosphate + NADP+ <=> Glycerone phosphate + NADPH + H+ (R00844, EC 1.1.1.94). Catalysed by glycerol-3-phosphate dehydrogenase (NAD(P)+): gpsA.
* sn-Glycerol 3-phosphate <=> Glycerone phosphate. sn-Glycerol 3-phosphate + FAD <=> Glycerone phosphate + FADH2 (R00848, EC 1.1.5.3). Catalysed by glycerol-3-phosphate dehydrogenase: glpA (FO014_09080), FO014_11210; glycerol-3-phosphate dehydrogenase subunit B: glpB (FO014_09075); glycerol-3-phosphate dehydrogenase subunit C: glpC (FO014_09070).
* sn-Glycerol 3-phosphate => 1-Acyl-sn-glycerol 3-phosphate. sn-Glycerol 3-phosphate + Acyl-CoA <=> 1-Acyl-sn-glycerol 3-phosphate + CoA (R00851, EC 2.3.1.15). Catalysed by glycerol-3-phosphate O-acyltransferase: plsB (FO014_12045).
* sn-Glycerol 3-phosphate => 1-Acyl-sn-glycerol 3-phosphate. Acyl phosphate + sn-Glycerol 3-phosphate <=> 1-Acyl-sn-glycerol 3-phosphate + Orthophosphate (R12241, EC 2.3.1.275). Catalysed by acyl phosphate:glycerol-3-phosphate acyltransferase: plsY (FO014_12935).
* Phosphatidylserine => 2-Acyl-sn-glycero-3-phosphoserine. Phosphatidylserine + H2O <=> 2-Acyl-sn-glycero-3-phosphoserine + Fatty acid (R04034, EC 3.1.1.32). Catalysed by phospholipase A1/A2: pldA.
* Phosphatidylethanolamine => Ethanolamine phosphate + 1,2-Diacyl-sn-glycerol. Phosphatidylethanolamine + H2O <=> 1,2-Diacyl-sn-glycerol + Ethanolamine phosphate (R02052, EC 3.1.4.3). Catalysed by phospholipase C: FO014_13205.
* Phosphatidylethanolamine => 1-Acyl-sn-glycero-3-phosphoethanolamine. Phosphatidylethanolamine + H2O <=> 1-Acyl-sn-glycero-3-phosphoethanolamine + Fatty acid (R02053, EC 3.1.1.4). Catalysed by phospholipase A1/A2: pldA.
* sn-Glycero-3-phosphoethanolamine => Ethanolamine + sn-Glycerol 3-phosphate. sn-Glycero-3-phosphoethanolamine + H2O <=> Ethanolamine + sn-Glycerol 3-phosphate (R01470, EC 3.1.4.46). Catalysed by glycerophosphoryl diester phosphodiesterase: ugpQ, glpQ, FO014_22085.
* Phosphatidylethanolamine => 2-Acyl-sn-glycero-3-phosphoethanolamine. Phosphatidylethanolamine + H2O <=> 2-Acyl-sn-glycero-3-phosphoethanolamine + Fatty acid (R02054, EC 3.1.1.32). Catalysed by phospholipase A1/A2: pldA.
* 2-Acyl-sn-glycero-3-phosphoethanolamine => Phosphatidylethanolamine. Acyl-[acyl-carrier protein] + 2-Acyl-sn-glycero-3-phosphoethanolamine <=> Acyl-carrier protein + Phosphatidylethanolamine (R04864, EC 2.3.1.40). Catalysed by acyl-[acyl-carrier-protein]-phospholipid O-acyltransferase / long-chain-fatty-acid--[acyl-carrier-protein] ligase: FO014_15470.
* CDP-diacylglycerol => Phosphatidate. CDP-diacylglycerol + H2O <=> CMP + Phosphatidate (R01797, EC 3.6.1.26). Catalysed by CDP-diacylglycerol pyrophosphatase: FO014_10965.
* CDP-diacylglycerol => Phosphatidylglycerophosphate. CDP-diacylglycerol + sn-Glycerol 3-phosphate <=> CMP + Phosphatidylglycerophosphate (R01801, EC 2.7.8.5). Catalysed by CDP-diacylglycerol---glycerol-3-phosphate 3-phosphatidyltransferase: pgsA (FO014_01415).
* Phosphatidylglycerophosphate => Phosphatidylglycerol. Phosphatidylglycerophosphate + H2O <=> Phosphatidylglycerol + Orthophosphate (R02029, EC 3.1.3.27). Catalysed by phosphatidylglycerophosphatase A: pgpA (FO014_04945); phosphatidylglycerophosphatase B: pgpB (FO014_21195); phosphatidylglycerophosphatase C: yfhb (FO014_16260).
* Phosphatidylglycerol => 1,2-Diacyl-sn-glycerol + 1,2-Diacyl-sn-glycerol. Phosphatidylglycerol + H2O <=> 1,2-Diacyl-sn-glycerol + sn-Glycerol 3-phosphate (R02027, EC 3.1.4.3). Catalysed by phospholipase C: FO014_13205.
* Phosphatidylglycerol => Cardiolipin. 2 Phosphatidylglycerol <=> Cardiolipin + Glycerol (R07390, EC 2.7.8.-). Catalysed by cardiolipin synthase A/B: cls (FO014_21015).

[Other genes on the map]
* pldB (FO014_09100): lysophospholipase L2 [K01048; EC 3.1.1.5]

[Modules complete in this genome]
* Phosphatidylethanolamine (PE) biosynthesis, PA => PS => PE (M00093)
